Fructose and mannose metabolism in unclassified Prevotella (metagenomic species pangenome msp_0997)
Subsystem of Gut microbiome atlas model msp_0997, a genome-scale metabolic model of unclassified Prevotella (metagenomic species pangenome msp_0997). It holds 12 reactions.
The model file names no subsystems; reactions are grouped by the subsystem or pathway that their identifiers have in BiGG, VMH, KEGG or MetaCyc, so a group may be only a fragment of its pathway.

1. D-Glucitol:NAD+ 2-oxidoreductase (rxn00634), EC 1.1.1.14, 1.1.1.15
   NAD + Sorbitol ⇌ NADH + H+ + D-Fructose  (cytosol)

2. Protein-N(pai)-phosphohistidine:sugar N(pai)-phosphotransferase (rxn06348), EC 2.7.1.69
   H+ + D-Fructose + Protein N-pros-phosphohistidine → D-fructose-1-phosphate + Protein histidine  (cytosol)

3. ATP:D-fructose-1-phosphate 6-phosphotransferase (rxn01492), EC 2.7.1.56
   ATP + D-fructose-1-phosphate → ADP + D-fructose-1,6-bisphosphate  (cytosol)

4. D-Fructose 1-phosphate D-glyceraldehyde-3-phosphate-lyase (rxn01870), EC 4.1.2.13
   D-fructose-1-phosphate → Glycerone-phosphate + D-Glyceraldehyde  (cytosol)

5. L-Rhamnulose-1-phosphate lactaldehyde-lyase (rxn01621), EC 4.1.2.19
   L-Rhamnulose 1-phosphate ⇌ Glycerone-phosphate + L-Lactaldehyde  (cytosol)

6. L-Rhamnose ketol-isomerase (rxn01761), EC 5.3.1.14
   L-Rhamnose ⇌ L-Rhamnulose  (cytosol)

7. ATP:L-rhamnulose 1-phosphotransferase (rxn02161), EC 2.7.1.5
   ATP + L-Rhamnulose ⇌ ADP + L-Rhamnulose 1-phosphate  (cytosol)

8. Protein-N(pai)-phosphohistidine:sugar N(pai)-phosphotransferase (rxn06201), EC 2.7.1.69
   H+ + D-Mannose + Protein N-pros-phosphohistidine → D-mannose-6-phosphate + Protein histidine  (cytosol)

9. D-Mannose 6-phosphate 1,6-phosphomutase (rxn01329), EC 5.4.2.8
   D-mannose-6-phosphate ⇌ D-Mannose1-phosphate  (cytosol)

10. GTP:alpha-D-mannose-1-phosphate guanylyltransferase (rxn00641), EC 2.7.7.13
   GTP + D-Mannose1-phosphate ⇌ PPi + GDP-mannose  (cytosol)

11. GDPmannose 4,6-hydro-lyase (rxn00642), EC 4.2.1.47
   GDP-mannose → H2O + GDP-4-dehydro-D-rhamnose  (cytosol)

12. GDP-L-fucose:NADP+ 4-oxidoreductase (3,5-epimerizing) (rxn03962), EC 1.1.1.271
   NADPH + H+ + GDP-4-dehydro-D-rhamnose → NADP + GDP-L-fucose  (cytosol)